# Protein translocation > nucleus > nucleocytoplasmic transport > cargo receptor activities

Organism: Arabidopsis thaliana
Source: MapMan bin assignment (PLAZA 5.0)

Protein translocation > nucleus > nucleocytoplasmic transport > cargo receptor activities > import karyopherin (IMPA) (10):
- AT5G49305 (importin subunit alpha)
- IMPA-1 (importin alpha isoform 1)
- IMPA-2 (importin alpha isoform 2)
- IMPA-4 (importin alpha isoform 4)
- IMPA-5 (importin alpha isoform 5)
- IMPA-6 (importin alpha isoform 6)
- IMPA-7 (importin alpha isoform 7)
- IMPA-8 (importin alpha isoform 8)
- IMPA-9 (importin alpha isoform 9)
- MOS6 (ARM repeat superfamily protein)

Protein translocation > nucleus > nucleocytoplasmic transport > cargo receptor activities > export karyopherin (XPO2) (1):
AT2G46520

Protein translocation > nucleus > nucleocytoplasmic transport > cargo receptor activities > export karyopherin (XPO3/XPOT) (1):
PSD

Protein translocation > nucleus > nucleocytoplasmic transport > cargo receptor activities > transport karyopherin (XPO4) (1):
AT3G04490

Protein translocation > nucleus > nucleocytoplasmic transport > cargo receptor activities > transport karyopherin (XPO5) (1):
HST

Protein translocation > nucleus > nucleocytoplasmic transport > cargo receptor activities > export karyopherin (XPO7) (1):
- AT5G06120 (ARM repeat superfamily protein)

Protein translocation > nucleus > nucleocytoplasmic transport > cargo receptor activities > transport karyopherin (TNPO3) (2):
MOS14, AT1G12930

Protein translocation > nucleus > nucleocytoplasmic transport > cargo receptor activities > transport karyopherin (PLANTKAP) (1):
- AT3G17340 (ARM repeat superfamily protein)

Protein translocation > nucleus > nucleocytoplasmic transport > cargo receptor activities > import karyopherin (IMB1) (3):
AT3G08943, AT3G08947, AT5G53480

Protein translocation > nucleus > nucleocytoplasmic transport > cargo receptor activities > import karyopherin (IMB2) (2):
TRN1, AT2G16960

Protein translocation > nucleus > nucleocytoplasmic transport > cargo receptor activities > import karyopherin (IMB3) (1):
emb2734

Protein translocation > nucleus > nucleocytoplasmic transport > cargo receptor activities > import karyopherin (IMB4) (1):
- AT4G27640 (ARM repeat superfamily protein)

Protein translocation > nucleus > nucleocytoplasmic transport > cargo receptor activities > import karyopherin (IMB5) (1):
- AT1G26170 (ARM repeat superfamily protein)

Protein translocation > nucleus > nucleocytoplasmic transport > cargo receptor activities > import karyopherin (KA120) (1):
AT3G08960

Protein translocation > nucleus > nucleocytoplasmic transport > cargo receptor activities > import karyopherin (SAD2/EMA1) (2):
- AT3G59020 (ARM repeat superfamily protein)
- SAD2 (ARM repeat superfamily protein)

Protein translocation > nucleus > nucleocytoplasmic transport > cargo receptor activities > export karyopherin (XPO1) (2):
- XPO1B (exportin 1B)
- XPO1A (exportin 1A)

Identifier: 23.5.1.2
Parent bin: Protein translocation > nucleus > nucleocytoplasmic transport
Child terms with annotated genes: Protein translocation > nucleus > nucleocytoplasmic transport > cargo receptor activities > import karyopherin (IMPA) (10); Protein translocation > nucleus > nucleocytoplasmic transport > cargo receptor activities > export karyopherin (XPO2) (1); Protein translocation > nucleus > nucleocytoplasmic transport > cargo receptor activities > export karyopherin (XPO3/XPOT) (1); Protein translocation > nucleus > nucleocytoplasmic transport > cargo receptor activities > transport karyopherin (XPO4) (1); Protein translocation > nucleus > nucleocytoplasmic transport > cargo receptor activities > transport karyopherin (XPO5) (1); Protein translocation > nucleus > nucleocytoplasmic transport > cargo receptor activities > export karyopherin (XPO7) (1); Protein translocation > nucleus > nucleocytoplasmic transport > cargo receptor activities > transport karyopherin (TNPO3) (2); Protein translocation > nucleus > nucleocytoplasmic transport > cargo receptor activities > transport karyopherin (PLANTKAP) (1); Protein translocation > nucleus > nucleocytoplasmic transport > cargo receptor activities > import karyopherin (IMB1) (3); Protein translocation > nucleus > nucleocytoplasmic transport > cargo receptor activities > import karyopherin (IMB2) (2); Protein translocation > nucleus > nucleocytoplasmic transport > cargo receptor activities > import karyopherin (IMB3) (1); Protein translocation > nucleus > nucleocytoplasmic transport > cargo receptor activities > import karyopherin (IMB4) (1); Protein translocation > nucleus > nucleocytoplasmic transport > cargo receptor activities > import karyopherin (IMB5) (1); Protein translocation > nucleus > nucleocytoplasmic transport > cargo receptor activities > import karyopherin (KA120) (1); Protein translocation > nucleus > nucleocytoplasmic transport > cargo receptor activities > import karyopherin (SAD2/EMA1) (2); Protein translocation > nucleus > nucleocytoplasmic transport > cargo receptor activities > export karyopherin (XPO1) (2)
